Glycerophospholipid metabolism in Klebsiella pneumoniae ERR2221121 (part 1 of 2)
Subsystem of AGORA2 Klebsiella pneumoniae ERR2221121, a genome-scale metabolic model of Klebsiella pneumoniae ERR2221121, version 2.01. It holds 191 reactions and 31 genes.
Reactions are grouped by the subsystem they have in other AGORA2 strains.

1. 14-methyl-hexa-decanoyl-ACP[acyl-carrier-protein] transferase, EC 2.3.1.180
   14-methyl-hexa-decanoyl-ACP + CoA <=> acyl carrier protein + fa12coa,Anteiso-C17:0 CoA Anteisoheptadecanoyl-CoA  (cytoplasm)
   Genes: ERR2221121.contigs.RAST.CDS.3800 or ERR2221121.contigs.RAST.CDS.2110

2. 2-methylbutanoyl-CoA[acyl-carrier-protein] transferase, EC 2.3.1.180
   2-methylbutanoyl-CoA(4-) + acyl carrier protein <=> 2-methylbutanoyl-ACP,2-methylbutyryl-ACP + CoA  (cytoplasm)
   Genes: ERR2221121.contigs.RAST.CDS.3800 or ERR2221121.contigs.RAST.CDS.2110

3. 12-methyl-tetra-decanoyl-ACP[acyl-carrier-protein] transferase, EC 2.3.1.180
   12-methyl-tetra-decanoyl-ACP + CoA <=> acyl carrier protein + fa4coa,Anteiso-C15:0 CoA Anteisopentadecanoyl-CoA  (cytoplasm)
   Genes: ERR2221121.contigs.RAST.CDS.2110 or ERR2221121.contigs.RAST.CDS.3800

4. 2-methylpropionyl-CoA[acyl-carrier-protein] transferase, EC 2.3.1.180
   acyl carrier protein + isobutyryl-CoA(4-) <=> 2-methylpropionyl-ACP,isobutyryl-ACP + CoA  (cytoplasm)
   Genes: ERR2221121.contigs.RAST.CDS.2110 or ERR2221121.contigs.RAST.CDS.3800

5. 14-methyl-pentadecanoyl-ACP[acyl-carrier-protein] transferase, EC 2.3.1.180
   14-methyl-pentadecanoyl-ACP + CoA <=> acyl carrier protein + fa6coa,Iso-C16:0 CoA Isohexadecanoyl-CoA  (cytoplasm)
   Genes: ERR2221121.contigs.RAST.CDS.3800 or ERR2221121.contigs.RAST.CDS.2110

6. 15-methyl-hexa-decanoyl-ACP[acyl-carrier-protein] transferase, EC 2.3.1.180
   15-methyl-hexa-decanoyl-ACP + CoA <=> acyl carrier protein + fa11coa, Iso-C17:0 CoA Isoheptadecanoyl-CoA  (cytoplasm)
   Genes: ERR2221121.contigs.RAST.CDS.2110 or ERR2221121.contigs.RAST.CDS.3800

7. 13-methyl-tetra-decanoyl-ACP[acyl-carrier-protein] transferase, EC 2.3.1.180
   13-methyl-tetra-decanoyl-ACP + CoA <=> acyl carrier protein + fa3coa,Iso-C15:0 CoA Isopentadecanoyl-CoA  (cytoplasm)
   Genes: ERR2221121.contigs.RAST.CDS.2110 or ERR2221121.contigs.RAST.CDS.3800

8. 12-methyl-tridecanoyl-ACP[acyl-carrier-protein] transferase, EC 2.3.1.180
   12-methyl-tridecanoyl-ACP + CoA <=> acyl carrier protein + fa1coa,Iso-C14:0 CoA Isotetradecanoyl-CoA  (cytoplasm)
   Genes: ERR2221121.contigs.RAST.CDS.2110 or ERR2221121.contigs.RAST.CDS.3800

9. 3-methylbutanoyl-CoA[acyl-carrier-protein] transferase, EC 2.3.1.180
   acyl carrier protein + Isovaleryl-CoA <=> 3-methylbutanoyl-ACP,isovaleryl-ACP + CoA  (cytoplasm)
   Genes: ERR2221121.contigs.RAST.CDS.3800 or ERR2221121.contigs.RAST.CDS.2110

10. hexadecanoyl-ACP[acyl-carrier-protein] transferase, EC 2.3.1.180
   CoA + Palmitoyl-ACP (n-C16:0ACP) <=> acyl carrier protein + Palmitoyl-CoA (n-C16:0CoA)  (cytoplasm)
   Genes: ERR2221121.contigs.RAST.CDS.2110 or ERR2221121.contigs.RAST.CDS.3800

11. stearyl-ACP[acyl-carrier-protein] transferase, EC 2.3.1.180
   CoA + Octadecanoyl-ACP (n-C18:0ACP) <=> acyl carrier protein + Stearoyl-CoA (n-C18:0CoA)  (cytoplasm)
   Genes: ERR2221121.contigs.RAST.CDS.2110 or ERR2221121.contigs.RAST.CDS.3800

12. tetradecanoyl-ACP[acyl-carrier-protein] transferase, EC 2.3.1.180
   CoA + Myristoyl-ACP (n-C14:0ACP) <=> acyl carrier protein + Tetradecanoyl-CoA (n-C14:0CoA)  (cytoplasm)
   Genes: ERR2221121.contigs.RAST.CDS.3800 or ERR2221121.contigs.RAST.CDS.2110

13. myristoyl-1-acylglycerol-3-phosphate O-acyltransferase, EC 2.3.1.51
   1-tetradecanoyl-sn-glycerol 3-phosphate + Tetradecanoyl-CoA (n-C14:0CoA) => CoA + 1,2-ditetradecanoyl-sn-glycerol 3-phosphate  (cytoplasm)
   Genes: ERR2221121.contigs.RAST.CDS.4544

14. CDP-diacylglycerol synthetase (n-C14:0), EC 2.7.7.41
   CTP + H+ + 1,2-ditetradecanoyl-sn-glycerol 3-phosphate => CDP-1,2-ditetradecanoylglycerol + Diphosphate  (cytoplasm)
   Genes: ERR2221121.contigs.RAST.CDS.2044

15. CDP-Diacylglycerol pyrophostatase (n-C14:0), EC 3.6.1.26
   CDP-1,2-ditetradecanoylglycerol + H2O => CMP + 2 H+ + 1,2-ditetradecanoyl-sn-glycerol 3-phosphate  (cytoplasm)
   Genes: ERR2221121.contigs.RAST.CDS.4415

16. Phosphatidylglycerol synthase (n-C14:0), EC 2.7.8.5
   CDP-1,2-ditetradecanoylglycerol + Glycerol 3-phosphate => CMP + H+ + Phosphatidylglycerophosphate (ditetradecanoyl, n-C14:0)  (cytoplasm)
   Genes: ERR2221121.contigs.RAST.CDS.5007

17. phosphatidylglycerol phosphate phosphatase (n-C14:0), EC 3.1.3.27
   H2O + Phosphatidylglycerophosphate (ditetradecanoyl, n-C14:0) => Phosphatidylglycerol (ditetradecanoyl, n-C14:0) + phosphate  (cytoplasm)
   Genes: ERR2221121.contigs.RAST.CDS.2439 or ERR2221121.contigs.RAST.CDS.4093

18. myristoyl-cardiolipin synthase, EC 2.7.8.-
   2 Phosphatidylglycerol (ditetradecanoyl, n-C14:0) <=> cardiolipin (tetratetradecanoyl, n-C14:0) + Glycerol  (cytoplasm)
   Genes: ERR2221121.contigs.RAST.CDS.2681 or ERR2221121.contigs.RAST.CDS.4771

19. palmitoyl-cardiolipin synthase, EC 2.7.8.-
   2 Phosphatidylglycerol (dihexadecanoyl, n-C16:0) <=> cardiolipin (tetrahexadecanoyl, n-C16:0) + Glycerol  (cytoplasm)
   Genes: ERR2221121.contigs.RAST.CDS.2681 or ERR2221121.contigs.RAST.CDS.4771

20. stearoyl-cardiolipin synthase, EC 2.7.8.-
   2 Phosphatidylglycerol (dioctadecanoyl, n-C18:0) <=> cardiolipin (tetraoctadecanoyl, n-C18:0) + Glycerol  (cytoplasm)
   Genes: ERR2221121.contigs.RAST.CDS.2681 or ERR2221121.contigs.RAST.CDS.4771

21. anteisopentadecanoyl-cardiolipin synthase, EC 2.7.8.-
   2 Phosphatidylglycerol (12-methyl-tetradecanoyl, anteiso-C15) <=> cardiolipin (12-methyl-tetradecanoyl, anteiso-C15) + Glycerol  (cytoplasm)
   Genes: ERR2221121.contigs.RAST.CDS.4771 or ERR2221121.contigs.RAST.CDS.2681

22. anteisoheptadecanoyl-cardiolipin synthase, EC 2.7.8.-
   2 Phosphatidylglycerol (14-methyl-hexadecanoyl, anteiso-C17) <=> cardiolipin (14-methyl-hexadecanoyl, anteiso-C17) + Glycerol  (cytoplasm)
   Genes: ERR2221121.contigs.RAST.CDS.4771 or ERR2221121.contigs.RAST.CDS.2681

23. isotetradecanoyl-cardiolipin synthase, EC 2.7.8.-
   2 Phosphatidylglycerol (12-methyltridecanoyl, iso-C14) <=> cardiolipin (12-methyl-tridecanoyl, iso-C14) + Glycerol  (cytoplasm)
   Genes: ERR2221121.contigs.RAST.CDS.4771 or ERR2221121.contigs.RAST.CDS.2681

24. isopentadecanoyl-cardiolipin synthase, EC 2.7.8.-
   2 Phosphatidylglycerol (13-methyltetradecanoyl, iso-C15) <=> cardiolipin (13-methyl-tetradecanoyl, iso-C15) + Glycerol  (cytoplasm)
   Genes: ERR2221121.contigs.RAST.CDS.2681 or ERR2221121.contigs.RAST.CDS.4771

25. isohexadecanoyl-cardiolipin synthase, EC 2.7.8.-
   2 Phosphatidylglycerol (14-methylpentadecanoyl, iso-C16) <=> cardiolipin (14-methyl-pentadecanoyl, iso-C16) + Glycerol  (cytoplasm)
   Genes: ERR2221121.contigs.RAST.CDS.2681 or ERR2221121.contigs.RAST.CDS.4771

26. isoheptadecanoyl-cardiolipin synthase, EC 2.7.8.-
   2 Phosphatidylglycerol (15-methyl-hexadecanoyl, iso-C17) <=> cardiolipin (15-methyl-hexadecanoyl, iso-C17) + Glycerol  (cytoplasm)
   Genes: ERR2221121.contigs.RAST.CDS.2681 or ERR2221121.contigs.RAST.CDS.4771

27. Glycerol dehydratase, EC 4.2.1.30
   Glycerol => 3-Hydroxypropanal + H2O  (cytoplasm)

28. Glycerol dehydrogenase, EC 1.1.1.6
   Glycerol + NAD+ => glycerone + H+ + NADH  (cytoplasm)
   Genes: ERR2221121.contigs.RAST.CDS.2924 or ERR2221121.contigs.RAST.CDS.2717 or ERR2221121.contigs.RAST.CDS.1802

29. dihydroxyacetone kinase, EC 2.7.1.29
   ATP + glycerone => ADP + Dihydroxyacetone phosphate + H+  (cytoplasm)
   Genes: ERR2221121.contigs.RAST.CDS.1797

30. Alkaline Phosphatase, EC 3.1.3.1
   Dihydroxyacetone phosphate + H2O => glycerone + phosphate  (cytoplasm)
   Genes: ERR2221121.contigs.RAST.CDS.2485

31. Glycerol-3-Phosphate Dehydrogenase (NAD), EC 1.1.1.94
   Glycerol 3-phosphate + NAD+ <=> Dihydroxyacetone phosphate + H+ + NADH  (cytoplasm)
   Genes: ERR2221121.contigs.RAST.CDS.4358

32. Glycerol Kinase, EC 2.7.1.30
   ATP + Glycerol => ADP + Glycerol 3-phosphate + H+  (cytoplasm)
   Genes: ERR2221121.contigs.RAST.CDS.4419

33. glycerol-3-phosphate acyltransferase (C12:0), EC 2.3.1.15
   Dodecanoyl-ACP (n-C12:0ACP) + Glycerol 3-phosphate => 1-acyl-sn-glycerol 3-phosphate(2-) + acyl carrier protein  (cytoplasm)
   Genes: ERR2221121.contigs.RAST.CDS.1214 or (ERR2221121.contigs.RAST.CDS.2112 and ERR2221121.contigs.RAST.CDS.4514)

34. 1-tetradecanoyl-sn-glycerol 3-phosphate O-acyltransferase (n-C12:0), EC 2.3.1.51
   1-acyl-sn-glycerol 3-phosphate(2-) + Dodecanoyl-ACP (n-C12:0ACP) => acyl carrier protein + 1,2-didodecanoyl-sn-glycerol 3-phosphate  (cytoplasm)
   Genes: ERR2221121.contigs.RAST.CDS.4544

35. CDP-diacylglycerol synthetase (n-C12:0), EC 2.7.7.41
   CTP + H+ + 1,2-didodecanoyl-sn-glycerol 3-phosphate => CDP-1,2-didodecanoylglycerol + Diphosphate  (cytoplasm)
   Genes: ERR2221121.contigs.RAST.CDS.2044

36. CDP-Diacylglycerol pyrophostatase (n-C12:0), EC 3.6.1.26
   CDP-1,2-didodecanoylglycerol + H2O => CMP + 2 H+ + 1,2-didodecanoyl-sn-glycerol 3-phosphate  (cytoplasm)
   Genes: ERR2221121.contigs.RAST.CDS.4415

37. Phosphatidylglycerol synthase (n-C12:0), EC 2.7.8.5
   CDP-1,2-didodecanoylglycerol + Glycerol 3-phosphate => CMP + H+ + Phosphatidylglycerophosphate (didodecanoyl, n-C12:0)  (cytoplasm)
   Genes: ERR2221121.contigs.RAST.CDS.5007

38. phosphatidylglycerol phosphate phosphatase (n-C14:0), EC 3.1.3.27
   H2O + Phosphatidylglycerophosphate (didodecanoyl, n-C12:0) => Phosphatidylglycerol (didodecanoyl, n-C12:0) + phosphate  (cytoplasm)
   Genes: ERR2221121.contigs.RAST.CDS.2439 or ERR2221121.contigs.RAST.CDS.4093

39. Phosphatidylserine syntase (n-C12:0), EC 2.7.8.8
   CDP-1,2-didodecanoylglycerol + L-serine => CMP + H+ + phosphatidylserine (didodecanoyl, n-C12:0)  (cytoplasm)
   Genes: ERR2221121.contigs.RAST.CDS.5528

40. Phosphatidylserine decarboxylase (n-C12:0), EC 4.1.1.65
   H+ + phosphatidylserine (didodecanoyl, n-C12:0) => CO2 + phosphatidylethanolamine (didodecanoyl, n-C12:0)  (cytoplasm)
   Genes: ERR2221121.contigs.RAST.CDS.1492

41. Lysophospholipase L1 (2-acylglycerophosphotidate, n-C12:0), EC 3.1.1.5
   1-acyl-sn-glycerol 3-phosphate(2-) + H2O => laurate + Glycerol 3-phosphate + H+  (cytoplasm)
   Genes: ERR2221121.contigs.RAST.CDS.1867

42. glycerol-3-phosphate acyltransferase (C14:0), EC 2.3.1.15
   Glycerol 3-phosphate + Myristoyl-ACP (n-C14:0ACP) => 1-tetradecanoyl-sn-glycerol 3-phosphate + acyl carrier protein  (cytoplasm)
   Genes: ERR2221121.contigs.RAST.CDS.1214 or (ERR2221121.contigs.RAST.CDS.4514 and ERR2221121.contigs.RAST.CDS.2112)

43. 1-tetradecanoyl-sn-glycerol 3-phosphate O-acyltransferase (n-C14:0), EC 2.3.1.51
   1-tetradecanoyl-sn-glycerol 3-phosphate + Myristoyl-ACP (n-C14:0ACP) => acyl carrier protein + 1,2-ditetradecanoyl-sn-glycerol 3-phosphate  (cytoplasm)
   Genes: ERR2221121.contigs.RAST.CDS.4544

44. Lysophospholipase L1 (2-acylglycerophosphotidate, n-C14:0), EC 3.1.1.5
   1-tetradecanoyl-sn-glycerol 3-phosphate + H2O => Glycerol 3-phosphate + H+ + tetradecanoate (n-C14:0)  (cytoplasm)
   Genes: ERR2221121.contigs.RAST.CDS.1867

45. glycerol-3-phosphate acyltransferase (C14:1), EC 2.3.1.15
   Glycerol 3-phosphate + cis-tetradec-7-enoyl-[acyl-carrier protein] (n-C14:1) => 1-tetradec-7-enoyl-sn-glycerol 3-phosphate + acyl carrier protein  (cytoplasm)
   Genes: ERR2221121.contigs.RAST.CDS.1214 or (ERR2221121.contigs.RAST.CDS.2112 and ERR2221121.contigs.RAST.CDS.4514)

46. 1-tetradec-7-enoyl-sn-glycerol 3-phosphate O-acyltransferase (n-C14:1), EC 2.3.1.51
   1-tetradec-7-enoyl-sn-glycerol 3-phosphate + cis-tetradec-7-enoyl-[acyl-carrier protein] (n-C14:1) => acyl carrier protein + 1,2-ditetradec-7-enoyl-sn-glycerol 3-phosphate  (cytoplasm)
   Genes: ERR2221121.contigs.RAST.CDS.4544

47. CDP-diacylglycerol synthetase (n-C14:1), EC 2.7.7.41
   CTP + H+ + 1,2-ditetradec-7-enoyl-sn-glycerol 3-phosphate => CDP-1,2-ditetradec-7-enoylglycerol + Diphosphate  (cytoplasm)
   Genes: ERR2221121.contigs.RAST.CDS.2044

48. CDP-Diacylglycerol pyrophostatase (n-C14:1), EC 3.6.1.26
   CDP-1,2-ditetradec-7-enoylglycerol + H2O => CMP + 2 H+ + 1,2-ditetradec-7-enoyl-sn-glycerol 3-phosphate  (cytoplasm)
   Genes: ERR2221121.contigs.RAST.CDS.4415

49. Phosphatidylglycerol synthase (n-C14:1), EC 2.7.8.5
   CDP-1,2-ditetradec-7-enoylglycerol + Glycerol 3-phosphate => CMP + H+ + Phosphatidylglycerophosphate (ditetradec-7-enoyl, n-C14:1)  (cytoplasm)
   Genes: ERR2221121.contigs.RAST.CDS.5007

50. phosphatidylglycerol phosphate phosphatase (n-C14:1), EC 3.1.3.27
   H2O + Phosphatidylglycerophosphate (ditetradec-7-enoyl, n-C14:1) => Phosphatidylglycerol (ditetradec-7-enoyl, n-C14:1) + phosphate  (cytoplasm)
   Genes: ERR2221121.contigs.RAST.CDS.2439 or ERR2221121.contigs.RAST.CDS.4093

51. Phosphatidylserine syntase (n-C14:1), EC 2.7.8.8
   CDP-1,2-ditetradec-7-enoylglycerol + L-serine => CMP + H+ + phosphatidylserine (ditetradec-7-enoyl, n-C14:1)  (cytoplasm)
   Genes: ERR2221121.contigs.RAST.CDS.5528

52. Phosphatidylserine decarboxylase (n-C14:1), EC 4.1.1.65
   H+ + phosphatidylserine (ditetradec-7-enoyl, n-C14:1) => CO2 + phosphatidylethanolamine (ditetradec-7-enoyl, n-C14:1)  (cytoplasm)
   Genes: ERR2221121.contigs.RAST.CDS.1492

53. Lysophospholipase L1 (2-acylglycerophosphotidate, n-C14:1), EC 3.1.1.5
   1-tetradec-7-enoyl-sn-glycerol 3-phosphate + H2O => Glycerol 3-phosphate + H+ + tetradecenoate (n-C14:1)  (cytoplasm)
   Genes: ERR2221121.contigs.RAST.CDS.1867

54. glycerol-3-phosphate acyltransferase (C16:0), EC 2.3.1.15
   Glycerol 3-phosphate + Palmitoyl-ACP (n-C16:0ACP) => 1-hexadecanoyl-sn-glycerol 3-phosphate + acyl carrier protein  (cytoplasm)
   Genes: ERR2221121.contigs.RAST.CDS.1214 or (ERR2221121.contigs.RAST.CDS.2112 and ERR2221121.contigs.RAST.CDS.4514)

55. palmitoyl-1-acylglycerol-3-phosphate O-acyltransferase, EC 2.3.1.51
   1-hexadecanoyl-sn-glycerol 3-phosphate + Palmitoyl-CoA (n-C16:0CoA) => CoA + 1,2-dihexadecanoyl-sn-glycerol 3-phosphate  (cytoplasm)
   Genes: ERR2221121.contigs.RAST.CDS.4544

56. CDP-diacylglycerol synthetase (n-C16:0), EC 2.7.7.41
   CTP + H+ + 1,2-dihexadecanoyl-sn-glycerol 3-phosphate => CDP-1,2-dihexadecanoylglycerol + Diphosphate  (cytoplasm)
   Genes: ERR2221121.contigs.RAST.CDS.2044

57. CDP-Diacylglycerol pyrophostatase (n-C16:0), EC 3.6.1.26
   CDP-1,2-dihexadecanoylglycerol + H2O => CMP + 2 H+ + 1,2-dihexadecanoyl-sn-glycerol 3-phosphate  (cytoplasm)
   Genes: ERR2221121.contigs.RAST.CDS.4415

58. Phosphatidylglycerol synthase (n-C16:0), EC 2.7.8.5
   CDP-1,2-dihexadecanoylglycerol + Glycerol 3-phosphate => CMP + H+ + Phosphatidylglycerophosphate (dihexadecanoyl, n-C16:0)  (cytoplasm)
   Genes: ERR2221121.contigs.RAST.CDS.5007

59. phosphatidylglycerol phosphate phosphatase (n-C16:0), EC 3.1.3.27
   H2O + Phosphatidylglycerophosphate (dihexadecanoyl, n-C16:0) => Phosphatidylglycerol (dihexadecanoyl, n-C16:0) + phosphate  (cytoplasm)
   Genes: ERR2221121.contigs.RAST.CDS.2439 or ERR2221121.contigs.RAST.CDS.4093

60. Phosphatidylserine syntase (n-C16:0), EC 2.7.8.8
   CDP-1,2-dihexadecanoylglycerol + L-serine => CMP + H+ + phosphatidylserine (dihexadecanoyl, n-C16:0)  (cytoplasm)
   Genes: ERR2221121.contigs.RAST.CDS.5528

61. Phosphatidylserine decarboxylase (n-C16:0), EC 4.1.1.65
   H+ + phosphatidylserine (dihexadecanoyl, n-C16:0) => CO2 + phosphatidylethanolamine (dihexadecanoyl, n-C16:0)  (cytoplasm)
   Genes: ERR2221121.contigs.RAST.CDS.1492

62. 1-hexadecanoyl-sn-glycerol 3-phosphate O-acyltransferase (n-C16:0), EC 2.3.1.51
   1-hexadecanoyl-sn-glycerol 3-phosphate + Palmitoyl-ACP (n-C16:0ACP) => acyl carrier protein + 1,2-dihexadecanoyl-sn-glycerol 3-phosphate  (cytoplasm)
   Genes: ERR2221121.contigs.RAST.CDS.4544

63. Lysophospholipase L1 (2-acylglycerophosphotidate, n-C16:0), EC 3.1.1.5
   1-hexadecanoyl-sn-glycerol 3-phosphate + H2O => Glycerol 3-phosphate + H+ + Hexadecanoate (n-C16:0)  (cytoplasm)
   Genes: ERR2221121.contigs.RAST.CDS.1867

64. glycerol-3-phosphate acyltransferase (C16:1), EC 2.3.1.15
   Glycerol 3-phosphate + cis-hexadec-9-enoyl-[acyl-carrier protein] (n-C16:1) => 1-hexadec-9-enoyl-sn-glycerol 3-phosphate + acyl carrier protein  (cytoplasm)
   Genes: ERR2221121.contigs.RAST.CDS.1214 or (ERR2221121.contigs.RAST.CDS.4514 and ERR2221121.contigs.RAST.CDS.2112)

65. 1-hexadec-7-enoyl-sn-glycerol 3-phosphate O-acyltransferase (n-C16:1), EC 2.3.1.51
   1-hexadec-9-enoyl-sn-glycerol 3-phosphate + cis-hexadec-9-enoyl-[acyl-carrier protein] (n-C16:1) => acyl carrier protein + 1,2-dihexadec-9-enoyl-sn-glycerol 3-phosphate  (cytoplasm)
   Genes: ERR2221121.contigs.RAST.CDS.4544

66. CDP-diacylglycerol synthetase (n-C16:1), EC 2.7.7.41
   CTP + H+ + 1,2-dihexadec-9-enoyl-sn-glycerol 3-phosphate => CDP-1,2-dihexadec-9-enoylglycerol + Diphosphate  (cytoplasm)
   Genes: ERR2221121.contigs.RAST.CDS.2044

67. CDP-Diacylglycerol pyrophostatase (n-C16:1), EC 3.6.1.26
   CDP-1,2-dihexadec-9-enoylglycerol + H2O => CMP + 2 H+ + 1,2-dihexadec-9-enoyl-sn-glycerol 3-phosphate  (cytoplasm)
   Genes: ERR2221121.contigs.RAST.CDS.4415

68. Phosphatidylglycerol synthase (n-C16:1), EC 2.7.8.5
   CDP-1,2-dihexadec-9-enoylglycerol + Glycerol 3-phosphate => CMP + H+ + Phosphatidylglycerophosphate (dihexadec-9-enoyl, n-C16:1)  (cytoplasm)
   Genes: ERR2221121.contigs.RAST.CDS.5007

69. phosphatidylglycerol phosphate phosphatase (n-C16:1), EC 3.1.3.27
   H2O + Phosphatidylglycerophosphate (dihexadec-9-enoyl, n-C16:1) => Phosphatidylglycerol (dihexadec-9-enoyl, n-C16:1) + phosphate  (cytoplasm)
   Genes: ERR2221121.contigs.RAST.CDS.2439 or ERR2221121.contigs.RAST.CDS.4093

70. Phosphatidylserine syntase (n-C16:1), EC 2.7.8.8
   CDP-1,2-dihexadec-9-enoylglycerol + L-serine => CMP + H+ + phosphatidylserine (dihexadec-9-enoyl, n-C16:1)  (cytoplasm)
   Genes: ERR2221121.contigs.RAST.CDS.5528

71. Phosphatidylserine decarboxylase (n-C16:1), EC 4.1.1.65
   H+ + phosphatidylserine (dihexadec-9-enoyl, n-C16:1) => CO2 + phosphatidylethanolamine (dihexadec-9enoyl, n-C16:1)  (cytoplasm)
   Genes: ERR2221121.contigs.RAST.CDS.1492

72. Lysophospholipase L1 (2-acylglycerophosphotidate, n-C16:1), EC 3.1.1.5
   1-hexadec-9-enoyl-sn-glycerol 3-phosphate + H2O => Glycerol 3-phosphate + H+ + Hexadecenoate (n-C16:1)  (cytoplasm)
   Genes: ERR2221121.contigs.RAST.CDS.1867

73. glycerol-3-phosphate acyltransferase (C18:0), EC 2.3.1.15
   Glycerol 3-phosphate + Octadecanoyl-ACP (n-C18:0ACP) => 1-octadecanoyl-sn-glycerol 3-phosphate + acyl carrier protein  (cytoplasm)
   Genes: ERR2221121.contigs.RAST.CDS.1214 or (ERR2221121.contigs.RAST.CDS.4514 and ERR2221121.contigs.RAST.CDS.2112)

74. stearoyl-1-acylglycerol-3-phosphate O-acyltransferase, EC 2.3.1.51
   1-octadecanoyl-sn-glycerol 3-phosphate + Stearoyl-CoA (n-C18:0CoA) => CoA + 1,2-dioctadecanoyl-sn-glycerol 3-phosphate  (cytoplasm)
   Genes: ERR2221121.contigs.RAST.CDS.4544

75. CDP-diacylglycerol synthetase (n-C18:0), EC 2.7.7.41
   CTP + H+ + 1,2-dioctadecanoyl-sn-glycerol 3-phosphate => CDP-1,2-dioctadecanoylglycerol + Diphosphate  (cytoplasm)
   Genes: ERR2221121.contigs.RAST.CDS.2044

76. CDP-Diacylglycerol pyrophostatase (n-C18:0), EC 3.6.1.26
   CDP-1,2-dioctadecanoylglycerol + H2O => CMP + 2 H+ + 1,2-dioctadecanoyl-sn-glycerol 3-phosphate  (cytoplasm)
   Genes: ERR2221121.contigs.RAST.CDS.4415

77. Phosphatidylglycerol synthase (n-C18:0), EC 2.7.8.5
   CDP-1,2-dioctadecanoylglycerol + Glycerol 3-phosphate => CMP + H+ + Phosphatidylglycerophosphate (dioctadecanoyl, n-C18:0)  (cytoplasm)
   Genes: ERR2221121.contigs.RAST.CDS.5007

78. phosphatidylglycerol phosphate phosphatase (n-C18:0), EC 3.1.3.27
   H2O + Phosphatidylglycerophosphate (dioctadecanoyl, n-C18:0) => Phosphatidylglycerol (dioctadecanoyl, n-C18:0) + phosphate  (cytoplasm)
   Genes: ERR2221121.contigs.RAST.CDS.2439 or ERR2221121.contigs.RAST.CDS.4093

79. Phosphatidylserine syntase (n-C18:0), EC 2.7.8.8
   CDP-1,2-dioctadecanoylglycerol + L-serine => CMP + H+ + phosphatidylserine (dioctadecanoyl, n-C18:0)  (cytoplasm)
   Genes: ERR2221121.contigs.RAST.CDS.5528

80. Phosphatidylserine decarboxylase (n-C18:0), EC 4.1.1.65
   H+ + phosphatidylserine (dioctadecanoyl, n-C18:0) => CO2 + phosphatidylethanolamine (dioctadecanoyl, n-C18:0)  (cytoplasm)
   Genes: ERR2221121.contigs.RAST.CDS.1492

81. 1-octadecanoyl-sn-glycerol 3-phosphate O-acyltransferase (n-C18:0), EC 2.3.1.51
   1-octadecanoyl-sn-glycerol 3-phosphate + Octadecanoyl-ACP (n-C18:0ACP) => acyl carrier protein + 1,2-dioctadecanoyl-sn-glycerol 3-phosphate  (cytoplasm)
   Genes: ERR2221121.contigs.RAST.CDS.4544

82. Lysophospholipase L1 (2-acylglycerophosphotidate, n-C18:0), EC 3.1.1.5
   1-octadecanoyl-sn-glycerol 3-phosphate + H2O => Glycerol 3-phosphate + H+ + octadecanoate (n-C18:0)  (cytoplasm)
   Genes: ERR2221121.contigs.RAST.CDS.1867

83. glycerol-3-phosphate acyltransferase (C18:1), EC 2.3.1.15
   Glycerol 3-phosphate + cis-octadec-11-enoyl-[acyl-carrier protein] (n-C18:1) => 1-octadec-11-enoyl-sn-glycerol 3-phosphate + acyl carrier protein  (cytoplasm)
   Genes: ERR2221121.contigs.RAST.CDS.1214 or (ERR2221121.contigs.RAST.CDS.2112 and ERR2221121.contigs.RAST.CDS.4514)

84. 1-octadec-7-enoyl-sn-glycerol 3-phosphate O-acyltransferase (n-C18:1), EC 2.3.1.51
   1-octadec-11-enoyl-sn-glycerol 3-phosphate + cis-octadec-11-enoyl-[acyl-carrier protein] (n-C18:1) => acyl carrier protein + 1,2-dioctadec-11-enoyl-sn-glycerol 3-phosphate  (cytoplasm)
   Genes: ERR2221121.contigs.RAST.CDS.4544

85. CDP-diacylglycerol synthetase (n-C18:1), EC 2.7.7.41
   CTP + H+ + 1,2-dioctadec-11-enoyl-sn-glycerol 3-phosphate => CDP-1,2-dioctadec-11-enoylglycerol + Diphosphate  (cytoplasm)
   Genes: ERR2221121.contigs.RAST.CDS.2044

86. CDP-Diacylglycerol pyrophostatase (n-C18:1), EC 3.6.1.26
   CDP-1,2-dioctadec-11-enoylglycerol + H2O => CMP + 2 H+ + 1,2-dioctadec-11-enoyl-sn-glycerol 3-phosphate  (cytoplasm)
   Genes: ERR2221121.contigs.RAST.CDS.4415

87. Phosphatidylglycerol synthase (n-C18:1), EC 2.7.8.5
   CDP-1,2-dioctadec-11-enoylglycerol + Glycerol 3-phosphate => CMP + H+ + Phosphatidylglycerophosphate (dioctadec-11-enoyl, n-C18:1)  (cytoplasm)
   Genes: ERR2221121.contigs.RAST.CDS.5007

88. phosphatidylglycerol phosphate phosphatase (n-C18:1), EC 3.1.3.27
   H2O + Phosphatidylglycerophosphate (dioctadec-11-enoyl, n-C18:1) => Phosphatidylglycerol (dioctadec-11-enoyl, n-C18:1) + phosphate  (cytoplasm)
   Genes: ERR2221121.contigs.RAST.CDS.2439 or ERR2221121.contigs.RAST.CDS.4093

89. Phosphatidylserine syntase (n-C18:1), EC 2.7.8.8
   CDP-1,2-dioctadec-11-enoylglycerol + L-serine => CMP + H+ + phosphatidylserine (dioctadec-11-enoyl, n-C18:1)  (cytoplasm)
   Genes: ERR2221121.contigs.RAST.CDS.5528

90. Phosphatidylserine decarboxylase (n-C18:1), EC 4.1.1.65
   H+ + phosphatidylserine (dioctadec-11-enoyl, n-C18:1) => CO2 + phosphatidylethanolamine (dioctadec-11-enoyl, n-C18:1)  (cytoplasm)
   Genes: ERR2221121.contigs.RAST.CDS.1492

91. Lysophospholipase L1 (2-acylglycerophosphotidate, n-C18:1), EC 3.1.1.5
   1-octadec-11-enoyl-sn-glycerol 3-phosphate + H2O => Glycerol 3-phosphate + H+ + octadecenoate (n-C18:1)  (cytoplasm)
   Genes: ERR2221121.contigs.RAST.CDS.1867

92. anteisopentadecanoyl-glycerol-3-phosphate O-acyltransferase, EC 2.3.1.15
   fa4coa,Anteiso-C15:0 CoA Anteisopentadecanoyl-CoA + Glycerol 3-phosphate + H+ => 1-anteisopentadecanoyl-sn-glycerol 3-phosphate (12-methyl-tetradecanoyl, anteiso-C15) + CoA  (cytoplasm)
   Genes: ERR2221121.contigs.RAST.CDS.1214 or (ERR2221121.contigs.RAST.CDS.2112 and ERR2221121.contigs.RAST.CDS.4514)

93. anteisopentadecanoyl-1-acylglycerol-3-phosphate O-acyltransferase, EC 2.3.1.51
   1-anteisopentadecanoyl-sn-glycerol 3-phosphate (12-methyl-tetradecanoyl, anteiso-C15) + fa4coa,Anteiso-C15:0 CoA Anteisopentadecanoyl-CoA => CoA + H+ + 1,2-dianteisopentadecanoyl-sn-glycerol 3-phosphate (12-methyl-tetradecanoyl, anteiso-C15)  (cytoplasm)
   Genes: ERR2221121.contigs.RAST.CDS.4544

94. anteisopentadecanoyl-phosphatidate cytidylyltransferase, EC 2.7.7.41
   CTP + H+ + 1,2-dianteisopentadecanoyl-sn-glycerol 3-phosphate (12-methyl-tetradecanoyl, anteiso-C15) => CDP-1,2-dianteisopentadecanoylglycerol (12-methyl-tetradecanoyl, anteiso-C15) + Diphosphate  (cytoplasm)
   Genes: ERR2221121.contigs.RAST.CDS.2044

95. anteisopentadecanoyl-CDPdiacylglycerolsn-glycerol-3-phosphate 3-phosphatidyltransferase, EC 2.7.8.5
   CDP-1,2-dianteisopentadecanoylglycerol (12-methyl-tetradecanoyl, anteiso-C15) + Glycerol 3-phosphate => CMP + H+ + Phosphatidylglycerophosphate (12-methyl-tetradecanoyl, anteiso-C15)  (cytoplasm)
   Genes: ERR2221121.contigs.RAST.CDS.5007

96. anteisopentadecanoyl-Phosphatidylglycerophosphate phosphohydrolase, EC 3.1.3.27
   H2O + Phosphatidylglycerophosphate (12-methyl-tetradecanoyl, anteiso-C15) => Phosphatidylglycerol (12-methyl-tetradecanoyl, anteiso-C15) + phosphate  (cytoplasm)
   Genes: ERR2221121.contigs.RAST.CDS.2439 or ERR2221121.contigs.RAST.CDS.4093

97. anteisopentadecanoyl-CDPdiacylglycerol-serine O-phosphatidyltransferase, EC 2.7.8.8
   CDP-1,2-dianteisopentadecanoylglycerol (12-methyl-tetradecanoyl, anteiso-C15) + L-serine => CMP + H+ + Phosphatidylserine (12-methyl-tetradecanoyl, anteiso-C15)  (cytoplasm)
   Genes: ERR2221121.contigs.RAST.CDS.5528

98. anteisopentadecanoyl-phosphatidylserine decarboxylase, EC 4.1.1.65
   H+ + Phosphatidylserine (12-methyl-tetradecanoyl, anteiso-C15) => CO2 + Phosphatidylethanolamine (12-methyl-tetradecanoyl, anteiso-C15)  (cytoplasm)
   Genes: ERR2221121.contigs.RAST.CDS.1492

99. anteisoheptadecanoyl-glycerol-3-phosphate O-acyltransferase, EC 2.3.1.15
   fa12coa,Anteiso-C17:0 CoA Anteisoheptadecanoyl-CoA + Glycerol 3-phosphate => 1-anteisoheptadecanoyl-sn-glycerol 3-phosphate (14-methyl-hexadecanoyl, anteiso-C17) + CoA  (cytoplasm)
   Genes: ERR2221121.contigs.RAST.CDS.1214 or (ERR2221121.contigs.RAST.CDS.4514 and ERR2221121.contigs.RAST.CDS.2112)